Reactions with no subsystem in Photobacterium phosphoreum (part 2 of 2)
Subsystem of Photobacterium_phosphoreum_MAG_01_testmultiplegenomes (TheMEMOLab/SalmonMicrobialGenomeAtlas_SMGA), a genome-scale metabolic model of Photobacterium phosphoreum. It holds 245 reactions and 122 genes.

- H2O + alagln <=> L-Glutamine + L-Alanine in the cytosol. RXN0 6976c (EC 3.4.13.18), encoded by Photobacterium_phosphoreum_MAG_01__testmultiplegenomes.RAST.CDS.517 or Photobacterium_phosphoreum_MAG_01__testmultiplegenomes.RAST.CDS.756 or (Photobacterium_phosphoreum_MAG_01__testmultiplegenomes.RAST.CDS.39 or Photobacterium_phosphoreum_MAG_01__testmultiplegenomes.RAST.CDS.40).
- H2O + L-alanylglycine <=> L-Alanine + Glycine in the cytosol. RXN0 6977c (EC 3.4.13.18), encoded by Photobacterium_phosphoreum_MAG_01__testmultiplegenomes.RAST.CDS.517 or Photobacterium_phosphoreum_MAG_01__testmultiplegenomes.RAST.CDS.756 or (Photobacterium_phosphoreum_MAG_01__testmultiplegenomes.RAST.CDS.39 or Photobacterium_phosphoreum_MAG_01__testmultiplegenomes.RAST.CDS.40).
- H2O + L alaninylhistidine <=> L-Alanine + L-Histidine in the cytosol. RXN0 6978c (EC 3.4.13.18), encoded by Photobacterium_phosphoreum_MAG_01__testmultiplegenomes.RAST.CDS.517 or Photobacterium_phosphoreum_MAG_01__testmultiplegenomes.RAST.CDS.756 or (Photobacterium_phosphoreum_MAG_01__testmultiplegenomes.RAST.CDS.39 or Photobacterium_phosphoreum_MAG_01__testmultiplegenomes.RAST.CDS.40).
- H2O + L alaninylthreonine <=> L-Alanine + L-Threonine in the cytosol. methionyl aminopeptidase, encoded by Photobacterium_phosphoreum_MAG_01__testmultiplegenomes.RAST.CDS.517 or Photobacterium_phosphoreum_MAG_01__testmultiplegenomes.RAST.CDS.756 or (Photobacterium_phosphoreum_MAG_01__testmultiplegenomes.RAST.CDS.40 or Photobacterium_phosphoreum_MAG_01__testmultiplegenomes.RAST.CDS.39).
- H2O + L Glycinylmethionine <=> L-Methionine + Glycine in the cytosol. RXN0 6974c (EC 3.4.13.18), encoded by Photobacterium_phosphoreum_MAG_01__testmultiplegenomes.RAST.CDS.517 or Photobacterium_phosphoreum_MAG_01__testmultiplegenomes.RAST.CDS.756 or (Photobacterium_phosphoreum_MAG_01__testmultiplegenomes.RAST.CDS.39 or Photobacterium_phosphoreum_MAG_01__testmultiplegenomes.RAST.CDS.40).
- H2O + glyasp <=> L-Aspartate + Glycine in the cytosol. RXN0 6987c (EC 3.4.13.18), encoded by Photobacterium_phosphoreum_MAG_01__testmultiplegenomes.RAST.CDS.517 or Photobacterium_phosphoreum_MAG_01__testmultiplegenomes.RAST.CDS.756 or (Photobacterium_phosphoreum_MAG_01__testmultiplegenomes.RAST.CDS.39 or Photobacterium_phosphoreum_MAG_01__testmultiplegenomes.RAST.CDS.40).
- H2O + glyasn <=> L-Asparagine + Glycine in the cytosol. methionyl aminopeptidase, encoded by Photobacterium_phosphoreum_MAG_01__testmultiplegenomes.RAST.CDS.517 or Photobacterium_phosphoreum_MAG_01__testmultiplegenomes.RAST.CDS.756 or (Photobacterium_phosphoreum_MAG_01__testmultiplegenomes.RAST.CDS.39 or Photobacterium_phosphoreum_MAG_01__testmultiplegenomes.RAST.CDS.40).
- H2O + L glycinylglutamine <=> L-Glutamine + Glycine in the cytosol. RXN0 6983c (EC 3.4.13.18), encoded by Photobacterium_phosphoreum_MAG_01__testmultiplegenomes.RAST.CDS.517 or Photobacterium_phosphoreum_MAG_01__testmultiplegenomes.RAST.CDS.756 or (Photobacterium_phosphoreum_MAG_01__testmultiplegenomes.RAST.CDS.39 or Photobacterium_phosphoreum_MAG_01__testmultiplegenomes.RAST.CDS.40).
- H2O + Glycylleucine <=> Glycine + L-Leucine in the cytosol. Gly Leu aminopeptidase (EC 3.4.11.2), encoded by Photobacterium_phosphoreum_MAG_01__testmultiplegenomes.RAST.CDS.517 or Photobacterium_phosphoreum_MAG_01__testmultiplegenomes.RAST.CDS.756 or (Photobacterium_phosphoreum_MAG_01__testmultiplegenomes.RAST.CDS.39 or Photobacterium_phosphoreum_MAG_01__testmultiplegenomes.RAST.CDS.40).
- H2O + Glycylphenylalanine <=> Glycine + L-Phenylalanine in the cytosol. Gly Phe aminopeptidase (EC 3.4.11.2), encoded by Photobacterium_phosphoreum_MAG_01__testmultiplegenomes.RAST.CDS.517 or Photobacterium_phosphoreum_MAG_01__testmultiplegenomes.RAST.CDS.756 or (Photobacterium_phosphoreum_MAG_01__testmultiplegenomes.RAST.CDS.39 or Photobacterium_phosphoreum_MAG_01__testmultiplegenomes.RAST.CDS.40).
- H2O + glytyr <=> Glycine + L-Tyrosine in the cytosol. Gly Try aminopeptidase (EC 3.4.11.2), encoded by Photobacterium_phosphoreum_MAG_01__testmultiplegenomes.RAST.CDS.517 or Photobacterium_phosphoreum_MAG_01__testmultiplegenomes.RAST.CDS.756 or (Photobacterium_phosphoreum_MAG_01__testmultiplegenomes.RAST.CDS.40 or Photobacterium_phosphoreum_MAG_01__testmultiplegenomes.RAST.CDS.39).
- Fumarate + 2-Demethylmenaquinol 8 <=> Succinate + 2-Demethylmenaquinone 8 in the cytosol. fumarate reductase (EC 1.3.99.1), encoded by Photobacterium_phosphoreum_MAG_01__testmultiplegenomes.RAST.CDS.392 and Photobacterium_phosphoreum_MAG_01__testmultiplegenomes.RAST.CDS.391.
- H+ + Nicotinamide adenine dinucleotide - reduced + 2-Demethylmenaquinone 8 => Nicotinamide adenine dinucleotide + 2-Demethylmenaquinol 8 in the cytosol. quinone reductase (EC 1.6.5.2, 1.6.5.3), encoded by Photobacterium_phosphoreum_MAG_01__testmultiplegenomes.RAST.CDS.843.
- 3 Fumarate + Protoporphyrinogen IX <=> 3 Succinate + Protoporphyrin in the cytosol. protoporphyrinogen oxidase anaerobic (EC 1.3.3.4), encoded by Photobacterium_phosphoreum_MAG_01__testmultiplegenomes.RAST.CDS.851.
- H2O + 1-tetradecanoyl-sn-glycerol 3-phosphate <=> H+ + Glycerol 3-phosphate + Tetradecanoate (n-C14:0) in the cytosol. Lysophospholipase L1 2 acylglycerophosphotidate n C14 0 periplasm (EC 3.1.1.5), encoded by Photobacterium_phosphoreum_MAG_01__testmultiplegenomes.RAST.CDS.77.
- H2O + 2-tetradecanoyl-sn-glycerol 3-phosphate <=> 2 H+ + Glycerol 3-phosphate + Tetradecanoate (n-C14:0) in the cytosol. Lysophospholipase L2 2 acylglycerophosphotidate n C14 0 (EC 3.1.1.5), encoded by Photobacterium_phosphoreum_MAG_01__testmultiplegenomes.RAST.CDS.77.
- H2O + 2-hexadecanoyl-sn-glycerol 3-phosphate <=> 2 H+ + Glycerol 3-phosphate + Hexadecanoate (n-C16:0) in the cytosol. Lysophospholipase L2 2 acylglycerophosphotidate n C16 0 (EC 3.1.1.5), encoded by Photobacterium_phosphoreum_MAG_01__testmultiplegenomes.RAST.CDS.77.
- H2O + 2-hexadec-9-enoyl-sn-glycerol 3-phosphate <=> 2 H+ + Glycerol 3-phosphate + Hexadecenoate (n-C16:1) in the cytosol. Lysophospholipase L2 2 acylglycerophosphotidate n C16 1 (EC 3.1.1.5), encoded by Photobacterium_phosphoreum_MAG_01__testmultiplegenomes.RAST.CDS.77.
- H2O + 2-octadecanoyl-sn-glycerol 3-phosphate <=> 2 H+ + Glycerol 3-phosphate + Octadecanoate (n-C18:0) in the cytosol. Lysophospholipase L2 2 acylglycerophosphotidate n C18 0 (EC 3.1.1.5), encoded by Photobacterium_phosphoreum_MAG_01__testmultiplegenomes.RAST.CDS.77.
- H2O + 2-octadec-11-enoyl-sn-glycerol 3-phosphate <=> 2 H+ + Glycerol 3-phosphate + Octadecenoate (n-C18:1) in the cytosol. Lysophospholipase L2 2 acylglycerophosphotidate n C18 1 (EC 3.1.1.5), encoded by Photobacterium_phosphoreum_MAG_01__testmultiplegenomes.RAST.CDS.77.
- H+ + Glycerol 3-phosphate + Palmitoyl-CoA (n-C16:0CoA) => Coenzyme A + 1-hexadecanoyl-sn-glycerol 3-phosphate in the cytosol. glycerol 3 phosphate acyl coa acyltransferase 16 0 (EC 2.3.1.15), encoded by Photobacterium_phosphoreum_MAG_01__testmultiplegenomes.RAST.CDS.104.
- Glycerol 3-phosphate + Tetradecanoyl-CoA (n-C14:0CoA) => Coenzyme A + 1-tetradecanoyl-sn-glycerol 3-phosphate in the cytosol. myristoyl glycerol 3 phosphate O acyltransferase (EC 2.3.1.15), encoded by Photobacterium_phosphoreum_MAG_01__testmultiplegenomes.RAST.CDS.104.
- H2O + 2-Acyl-sn-glycero-3-phosphoethanolamine (n-C18:1) <=> H+ + Octadecenoate (n-C18:1) + Sn-Glycero-3-phosphoethanolamine in the cytosol. Lysophospholipase L2 2 acylglycerophosphoethanolamine n C18 1 (EC 3.1.1.5), encoded by Photobacterium_phosphoreum_MAG_01__testmultiplegenomes.RAST.CDS.77.
- H2O + 1-Acyl-sn-glycero-3-phosphoethanolamine (n-C14:0) <=> H+ + Tetradecanoate (n-C14:0) + Sn-Glycero-3-phosphoethanolamine in the cytosol. Lysophospholipase L1 2 acylglycerophosphoethanolamine n C14 0 periplasm (EC 3.1.1.5), encoded by Photobacterium_phosphoreum_MAG_01__testmultiplegenomes.RAST.CDS.77.
- H2O + 1-Acyl-sn-glycero-3-phosphoethanolamine (n-C14:1) <=> H+ + Tetradecenoate (n-C14:1) + Sn-Glycero-3-phosphoethanolamine in the cytosol. Lysophospholipase L1 2 acylglycerophosphoethanolamine n C14 1 periplasm (EC 3.1.1.5), encoded by Photobacterium_phosphoreum_MAG_01__testmultiplegenomes.RAST.CDS.77.
- H2O + 1-Acyl-sn-glycero-3-phosphoethanolamine (n-C16:0) <=> H+ + Hexadecanoate (n-C16:0) + Sn-Glycero-3-phosphoethanolamine in the cytosol. Lysophospholipase L1 2 acylglycerophosphoethanolamine n C16 0 periplasm (EC 3.1.1.5), encoded by Photobacterium_phosphoreum_MAG_01__testmultiplegenomes.RAST.CDS.77.
- H2O + 1-Acyl-sn-glycero-3-phosphoethanolamine (n-C16:1) <=> H+ + Hexadecenoate (n-C16:1) + Sn-Glycero-3-phosphoethanolamine in the cytosol. Lysophospholipase L1 2 acylglycerophosphoethanolamine n C16 1 periplasm (EC 3.1.1.5), encoded by Photobacterium_phosphoreum_MAG_01__testmultiplegenomes.RAST.CDS.77.
- H2O + 2-Acyl-sn-glycero-3-phosphoethanolamine (n-C14:0) <=> H+ + Tetradecanoate (n-C14:0) + Sn-Glycero-3-phosphoethanolamine in the cytosol. Lysophospholipase L2 2 acylglycerophosphoethanolamine n C14 0 (EC 3.1.1.5), encoded by Photobacterium_phosphoreum_MAG_01__testmultiplegenomes.RAST.CDS.77.
- H2O + 2-Acyl-sn-glycero-3-phosphoethanolamine (n-C16:1) <=> H+ + Hexadecenoate (n-C16:1) + Sn-Glycero-3-phosphoethanolamine in the cytosol. Lysophospholipase L2 2 acylglycerophosphoethanolamine n C16 1 (EC 3.1.1.5), encoded by Photobacterium_phosphoreum_MAG_01__testmultiplegenomes.RAST.CDS.77.
- H2O + 2-Acyl-sn-glycero-3-phosphoethanolamine (n-C18:0) <=> H+ + Octadecanoate (n-C18:0) + Sn-Glycero-3-phosphoethanolamine in the cytosol. Lysophospholipase L2 2 acylglycerophosphoethanolamine n C18 0 (EC 3.1.1.5), encoded by Photobacterium_phosphoreum_MAG_01__testmultiplegenomes.RAST.CDS.77.
- ATP + Octadecanoate (n-C18:0) + 2-Acyl-sn-glycero-3-phosphoethanolamine (n-C18:0) => H+ + Diphosphate + AMP + Phosphatidylethanolamine (dioctadecanoyl, n-C18:0) in the cytosol. 2 acyl glycerophospho ethanolamine acyltransferase n C18 0 (EC 2.3.1.40), encoded by Photobacterium_phosphoreum_MAG_01__testmultiplegenomes.RAST.CDS.585.
- ATP + Octadecanoate (n-C18:0) + 2-Acyl-sn-glycero-3-phosphoglycerol (n-C18:0) => H+ + Diphosphate + AMP + Phosphatidylglycerol (dioctadecanoyl, n-C18:0) in the cytosol. 2 acyl glycerophospho glycerol acyltransferase n C18 0 (EC 2.3.1.40), encoded by Photobacterium_phosphoreum_MAG_01__testmultiplegenomes.RAST.CDS.585.
- ATP + Hexadecenoate (n-C16:1) + 2-Acyl-sn-glycero-3-phosphoglycerol (n-C16:1) => H+ + Diphosphate + AMP + Phosphatidylglycerol (dihexadec-9-enoyl, n-C16:1) in the cytosol. 2 acyl glycerophospho glycerol acyltransferase n C16 1 (EC 2.3.1.40), encoded by Photobacterium_phosphoreum_MAG_01__testmultiplegenomes.RAST.CDS.585.
- ATP + Coenzyme A + Hexadecenoate (n-C16:1) => Diphosphate + AMP + Hexadecenoyl-CoA (n-C16:1CoA) in the cytosol. fatty acid CoA ligase hexadecenoate peroxisomal, encoded by Photobacterium_phosphoreum_MAG_01__testmultiplegenomes.RAST.CDS.1089.
- ATP + Hexadecanoate (n-C16:0) + 2-Acyl-sn-glycero-3-phosphoglycerol (n-C16:0) => H+ + Diphosphate + AMP + Phosphatidylglycerol (dihexadecanoyl, n-C16:0) in the cytosol. 2 acyl glycerophospho glycerol acyltransferase n C16 0 (EC 2.3.1.40), encoded by Photobacterium_phosphoreum_MAG_01__testmultiplegenomes.RAST.CDS.585.
- Phosphatidylglycerol (dihexadecanoyl, n-C16:0) + alipp <=> H+ + 2-Acyl-sn-glycero-3-phosphoglycerol (n-C16:0) + lipp in the cytosol. apolipoprotein N acyltransferase phosphatidylglycerol periplasm, encoded by Photobacterium_phosphoreum_MAG_01__testmultiplegenomes.RAST.CDS.669.
- ATP + Tetradecenoate (n-C14:1) + 2-Acyl-sn-glycero-3-phosphoethanolamine (n-C14:1) => H+ + Diphosphate + AMP + Phosphatidylethanolamine (ditetradec-7-enoyl, n-C14:1) in the cytosol. 2 acyl glycerophospho ethanolamine acyltransferase n C14 1 (EC 2.3.1.40), encoded by Photobacterium_phosphoreum_MAG_01__testmultiplegenomes.RAST.CDS.585.
- ATP + Coenzyme A + Octadecenoate (n-C18:1) => Diphosphate + AMP + Octadecenoyl-CoA (n-C18:1CoA) in the cytosol. fatty acid CoA ligase octadecenoate, encoded by Photobacterium_phosphoreum_MAG_01__testmultiplegenomes.RAST.CDS.1089.
- CTP + 1,2-ditetradecanoyl-sn-glycerol 3-phosphate => H+ + Diphosphate + CDP-1,2-ditetradecanoylglycerol in the cytosol. CDP diacylglycerol synthetase n C14 0 (EC 2.7.7.41), encoded by Photobacterium_phosphoreum_MAG_01__testmultiplegenomes.RAST.CDS.523.
- L-Serine + CDP-1,2-ditetradecanoylglycerol => 2 H+ + CMP + Phosphatidylserine (ditetradecanoyl, n-C14:0) in the cytosol. Phosphatidylserine syntase n C14 0 (EC 2.7.8.8), encoded by Photobacterium_phosphoreum_MAG_01__testmultiplegenomes.RAST.CDS.471.
- 2 H+ + Phosphatidylserine (ditetradecanoyl, n-C14:0) => CO2 + Phosphatidylethanolamine (ditetradecanoyl, n-C14:0) in the cytosol. Phosphatidylserine decarboxylase n C14 0 (EC 4.1.1.65), encoded by Photobacterium_phosphoreum_MAG_01__testmultiplegenomes.RAST.CDS.386.
- Nicotinamide adenine dinucleotide phosphate - reduced + Malonyl-[acyl-carrier protein] + Dodecanoyl-ACP (n-C12:0ACP) => CO2 + Nicotinamide adenine dinucleotide phosphate + ACP + (R)-3-Hydroxytetradecanoyl-[acyl-carrier protein] in the cytosol. 3 hydroxy myristoyl ACP synthesis, encoded by unknown gene.
- CTP + 1,2-dihexadec-9-enoyl-sn-glycerol 3-phosphate => H+ + Diphosphate + CDP-1,2-dihexadec-9-enoylglycerol in the cytosol. CDP diacylglycerol synthetase n C16 1 (EC 2.7.7.41), encoded by Photobacterium_phosphoreum_MAG_01__testmultiplegenomes.RAST.CDS.523.
- L-Serine + CDP-1,2-dihexadec-9-enoylglycerol => 2 H+ + CMP + Phosphatidylserine (dihexadec-9-enoyl, n-C16:1) in the cytosol. Phosphatidylserine syntase n C16 1 (EC 2.7.8.8), encoded by Photobacterium_phosphoreum_MAG_01__testmultiplegenomes.RAST.CDS.471.
- 2 H+ + Phosphatidylserine (dihexadec-9-enoyl, n-C16:1) => CO2 + Phosphatidylethanolamine (dihexadec-9enoyl, n-C16:1) in the cytosol. Phosphatidylserine decarboxylase n C16 1 (EC 4.1.1.65), encoded by Photobacterium_phosphoreum_MAG_01__testmultiplegenomes.RAST.CDS.386.
- Enterochelin + Iron (Fe3+) => Fe-enterobactin in the extracellular space. enterobactin FeIII binding spontaneous, encoded by unknown gene.
- H2O + gppppg <=> 2 GDP in the cytosol. Gp4G hydrolase, encoded by Photobacterium_phosphoreum_MAG_01__testmultiplegenomes.RAST.CDS.1110.
- ATP + Heptosyl-heptosyl-kdo2-lipidA => 4 H+ + ADP + Phospho-heptosyl-heptosyl-kdo2-lipidA in the cytosol. LPS heptose kinase I LPS core synthesis, encoded by unknown gene.
- ADP-L-glycero-D-manno-heptose + Phospho-heptosyl-heptosyl-kdo2-lipidA => ADP + Heptosyl-phospho-heptosyl-heptosyl-kdo2-lipidA in the cytosol. heptosyltransferase III LPS core synthesis, encoded by unknown gene.
- ATP + Heptosyl-phospho-heptosyl-heptosyl-kdo2-lipidA => H+ + ADP + Phospho-heptosyl-phospho-heptosyl-heptosyl-kdo2-lipidA in the cytosol. LPS heptose kinase II LPS core synthesis, encoded by unknown gene.
- CMP-3-deoxy-D-manno-octulosonate + Phospho-heptosyl-phospho-heptosyl-heptosyl-kdo2-lipidA => H+ + CMP + Kdo-phospho-heptosyl-phospho-heptosyl-heptosyl-kdo2-lipidA in the cytosol. 3 deoxy D manno octulosonic acid transferase III LPS core biosynthesis, encoded by unknown gene.
- 4 H+ + DTDP-L-rhamnose + Kdo-phospho-heptosyl-phospho-heptosyl-heptosyl-kdo2-lipidA => DTDP + Inner core oligosaccharide lipid A (E coli) in the cytosol. rhamnosyltransferase I LPS core biosynthesis, encoded by unknown gene.
- UDPglucose + Inner core oligosaccharide lipid A (E coli) => 4 H+ + UDP + Glucosyl-inner core oligosaccharide lipid A in the cytosol. glucosyltransferase I LPS core synthesis, encoded by unknown gene.
- UDPglucose + Glucosyl-inner core oligosaccharide lipid A => UDP + Galactosyl-glucosyl-inner core oligosaccharide lipid A in the cytosol. galactosyltransferase I LPS core synthesis, encoded by unknown gene.
- UDPglucose + Galactosyl-glucosyl-inner core oligosaccharide lipid A => UDP + Glucosyl-galactosyl-glucosyl-inner core oligosaccharide lipid A in the cytosol. glucosyltransferase II LPS core synthesis, encoded by unknown gene.
- UDPglucose + Glucosyl-galactosyl-glucosyl-inner core oligosaccharide lipid A => UDP + Glucosyl-glucosyl-galactosyl-glucosyl-inner core oligosaccharide lipid A in the cytosol. glucosyltransferase III LPS core synthesis, encoded by unknown gene.
- ADP-L-glycero-D-manno-heptose + Glucosyl-glucosyl-galactosyl-glucosyl-inner core oligosaccharide lipid A => ADP + Core oligosaccharide lipid A in the cytosol. heptosyltransferase IV LPS core synthesis, encoded by unknown gene.
- H2O + 2-tetradec-7-enoyl-sn-glycerol 3-phosphate => 2 H+ + Glycerol 3-phosphate + Tetradecenoate (n-C14:1) in the cytosol. Lysophospholipase L2 2 acylglycerophosphotidate n C14 1 (EC 3.1.1.5), encoded by Photobacterium_phosphoreum_MAG_01__testmultiplegenomes.RAST.CDS.77.
- H2O + 2-Acyl-sn-glycero-3-phosphoethanolamine (n-C14:1) => H+ + Tetradecenoate (n-C14:1) + Sn-Glycero-3-phosphoethanolamine in the cytosol. Lysophospholipase L2 2 acylglycerophosphoethanolamine n C14 1 (EC 3.1.1.5), encoded by Photobacterium_phosphoreum_MAG_01__testmultiplegenomes.RAST.CDS.77.
- H2O + 2-Acyl-sn-glycero-3-phosphoglycerol (n-C14:1) => H+ + Tetradecenoate (n-C14:1) + Glycerophosphoglycerol in the cytosol. Lysophospholipase L2 2 acylglycerophosphoglycerol n C14 1 (EC 3.1.1.5), encoded by Photobacterium_phosphoreum_MAG_01__testmultiplegenomes.RAST.CDS.77.
- H2O + Two disacharide linked murein units, pentapeptide crosslinked tetrapeptide (A2pm->D-ala) (middle of chain) <=> D-Alanine + Two disacharide linked murein units, tetrapeptide corsslinked tetrapeptide (A2pm->D-ala) (middle of chain) in the cytosol. murein D D carboxypeptidase murein5px4p periplasm (EC 3.4.16.4), encoded by Photobacterium_phosphoreum_MAG_01__testmultiplegenomes.RAST.CDS.658 or Photobacterium_phosphoreum_MAG_01__testmultiplegenomes.RAST.CDS.1273.
- H2O + Two linked disacharide pentapeptide and tetrapeptide murein units (uncrosslinked, middle of chain) <=> D-Alanine + Two linked disacharide tetrapeptide murein units (uncrosslinked, middle of chain) in the cytosol. murein D D carboxypeptidase murein5p4p periplasm (EC 3.4.16.4), encoded by Photobacterium_phosphoreum_MAG_01__testmultiplegenomes.RAST.CDS.1273 or Photobacterium_phosphoreum_MAG_01__testmultiplegenomes.RAST.CDS.658.
- H2O + Three disacharide linked murein units (tetrapeptide crosslinked tetrapeptide (A2pm->D-ala) & tetrapeptide corsslinked tetrapeptide (A2pm->D-ala)) (middle of chain) <=> Three disacharide linked murein units (tetrapeptide crosslinked tetrapeptide (A2pm->D-ala), one uncrosslinked tetrapaptide) (middle of chain) in the cytosol. murein D D endopeptidase murein4px4px4p periplasm, encoded by Photobacterium_phosphoreum_MAG_01__testmultiplegenomes.RAST.CDS.1273 or Photobacterium_phosphoreum_MAG_01__testmultiplegenomes.RAST.CDS.658.
- H2O + DTTP => 2 H+ + Diphosphate + DTMP in the cytosol. RXN0 5107c (EC 3.6.1.-), encoded by Photobacterium_phosphoreum_MAG_01__testmultiplegenomes.RAST.CDS.366.
- H2O + Phosphatidylglycerophosphate (didodecanoyl, n-C12:0) => H+ + Phosphate + Phosphatidylglycerol (didodecanoyl, n-C12:0) in the cytosol. phosphatidylglycerol phosphate phosphatase periplasm n C14 0 (EC 3.1.3.27), encoded by Photobacterium_phosphoreum_MAG_01__testmultiplegenomes.RAST.CDS.733.
- H2O + Phosphatidylglycerophosphate (ditetradecanoyl, n-C14:0) => H+ + Phosphate + Phosphatidylglycerol (ditetradecanoyl, n-C14:0) in the cytosol. phosphatidylglycerol phosphate phosphatase periplasm n C14 0 (EC 3.1.3.27), encoded by Photobacterium_phosphoreum_MAG_01__testmultiplegenomes.RAST.CDS.733.
- H2O + Phosphatidylglycerophosphate (ditetradec-7-enoyl, n-C14:1) => H+ + Phosphate + Phosphatidylglycerol (ditetradec-7-enoyl, n-C14:1) in the cytosol. phosphatidylglycerol phosphate phosphatase periplasm n C14 1 (EC 3.1.3.27), encoded by Photobacterium_phosphoreum_MAG_01__testmultiplegenomes.RAST.CDS.733.
- H2O + Phosphatidylglycerophosphate (dihexadecanoyl, n-C16:0) => H+ + Phosphate + Phosphatidylglycerol (dihexadecanoyl, n-C16:0) in the cytosol. phosphatidylglycerol phosphate phosphatase periplasm n C16 0 (EC 3.1.3.27), encoded by Photobacterium_phosphoreum_MAG_01__testmultiplegenomes.RAST.CDS.733.
- H2O + Phosphatidylglycerophosphate (dihexadec-9-enoyl, n-C16:1) => H+ + Phosphate + Phosphatidylglycerol (dihexadec-9-enoyl, n-C16:1) in the cytosol. phosphatidylglycerol phosphate phosphatase periplasm n C16 1 (EC 3.1.3.27), encoded by Photobacterium_phosphoreum_MAG_01__testmultiplegenomes.RAST.CDS.733.
- H2O + Phosphatidylglycerophosphate (dioctadec-11-enoyl, n-C18:1) => H+ + Phosphate + Phosphatidylglycerol (dioctadec-11-enoyl, n-C18:1) in the cytosol. phosphatidylglycerol phosphate phosphatase periplasm n C18 1 (EC 3.1.3.27), encoded by Photobacterium_phosphoreum_MAG_01__testmultiplegenomes.RAST.CDS.733.
- ATP + Phosphate <=> ADP + Diphosphate in the cytosol. polyphosphate kinase (EC 2.7.4.1), encoded by Photobacterium_phosphoreum_MAG_01__testmultiplegenomes.RAST.CDS.68.
- ATP + H2O + GTP + Sulfate => H+ + Phosphate + Diphosphate + GDP + Adenosine 5'-phosphosulfate in the cytosol. Sulfate adenyltransferase, encoded by Photobacterium_phosphoreum_MAG_01__testmultiplegenomes.RAST.CDS.269 and Photobacterium_phosphoreum_MAG_01__testmultiplegenomes.RAST.CDS.268.
- Adenosine 5'-phosphosulfate + Reduced thioredoxin => H+ + AMP + Sulfite + Oxidized thioredoxin in the cytosol. AMP sulfite thioredoxin disulfide oxidoreductaseadenosine 5 phosphosulfate forming (EC 1.8.4.10), encoded by Photobacterium_phosphoreum_MAG_01__testmultiplegenomes.RAST.CDS.278.
- H2O + Oxidized thioredoxin + peptmet_L <=> Reduced thioredoxin + peptmetox_L in the cytosol. peptide methionine thioredoxin disulfide S oxidoreductase (EC 1.8.4.12), encoded by Photobacterium_phosphoreum_MAG_01__testmultiplegenomes.RAST.CDS.562.
- Hydrogen peroxide + Reduced thioredoxin => 2 H2O + Oxidized thioredoxin in the cytosol. hydrogen peroxide reductase thioredoxin (EC 1.11.1.-), encoded by Photobacterium_phosphoreum_MAG_01__testmultiplegenomes.RAST.CDS.651.
- 45 UDPglucose + prl45tca <=> 45 UDP + prl45tcaglc in the cytosol. Polyglycerol phosphate alpha glucosyltransferase (EC 2.4.1.52), encoded by Photobacterium_phosphoreum_MAG_01__testmultiplegenomes.RAST.CDS.160.
- CTP + pai17 => H+ + Diphosphate + cdpdihpdecg in the cytosol. isoheptadecanoyl phosphatidate cytidylyltransferase (EC 2.7.7.41), encoded by Photobacterium_phosphoreum_MAG_01__testmultiplegenomes.RAST.CDS.523.
- L-Serine + cdpdihpdecg => 2 H+ + CMP + psi17 in the cytosol. isoheptadecanoyl CDPdiacylglycerol serine O phosphatidyltransferase (EC 2.7.8.8), encoded by Photobacterium_phosphoreum_MAG_01__testmultiplegenomes.RAST.CDS.471.
- 2 H+ + psi17 => CO2 + pei17 in the cytosol. isoheptadecanoyl phosphatidylserine decarboxylase (EC 4.1.1.65), encoded by Photobacterium_phosphoreum_MAG_01__testmultiplegenomes.RAST.CDS.386.
- CTP + paai17 => H+ + Diphosphate + cdpdaihpdecg in the cytosol. anteisoheptadecanoyl phosphatidate cytidylyltransferase (EC 2.7.7.41), encoded by Photobacterium_phosphoreum_MAG_01__testmultiplegenomes.RAST.CDS.523.
- L-Serine + cdpdaihpdecg => 2 H+ + CMP + psai17 in the cytosol. anteisoheptadecanoyl CDPdiacylglycerol serine O phosphatidyltransferase (EC 2.7.8.8), encoded by Photobacterium_phosphoreum_MAG_01__testmultiplegenomes.RAST.CDS.471.
- 2 H+ + psai17 => CO2 + peai17 in the cytosol. anteisoheptadecanoyl phosphatidylserine decarboxylase (EC 4.1.1.65), encoded by Photobacterium_phosphoreum_MAG_01__testmultiplegenomes.RAST.CDS.386.
- CTP + pai14 => H+ + Diphosphate + cdpditdecg in the cytosol. isotetradecanoyl phosphatidate cytidylyltransferase (EC 2.7.7.41), encoded by Photobacterium_phosphoreum_MAG_01__testmultiplegenomes.RAST.CDS.523.
- L-Serine + cdpditdecg => 2 H+ + CMP + psi14 in the cytosol. isotetradecanoyl CDPdiacylglycerol serine O phosphatidyltransferase (EC 2.7.8.8), encoded by Photobacterium_phosphoreum_MAG_01__testmultiplegenomes.RAST.CDS.471.
- 2 H+ + psi14 => CO2 + pei14 in the cytosol. isotetradecanoyl phosphatidylserine decarboxylase (EC 4.1.1.65), encoded by Photobacterium_phosphoreum_MAG_01__testmultiplegenomes.RAST.CDS.386.
- CTP + pai15 => H+ + Diphosphate + cdpdipdecg in the cytosol. isopentadecanoyl phosphatidate cytidylyltransferase (EC 2.7.7.41), encoded by Photobacterium_phosphoreum_MAG_01__testmultiplegenomes.RAST.CDS.523.
- L-Serine + cdpdipdecg => 2 H+ + CMP + psi15 in the cytosol. isopentadecanoyl CDPdiacylglycerol serine O phosphatidyltransferase (EC 2.7.8.8), encoded by Photobacterium_phosphoreum_MAG_01__testmultiplegenomes.RAST.CDS.471.
- 2 H+ + psi15 => CO2 + pei15 in the cytosol. isopentadecanoyl phosphatidylserine decarboxylase (EC 4.1.1.65), encoded by Photobacterium_phosphoreum_MAG_01__testmultiplegenomes.RAST.CDS.386.
- CTP + paai15 => H+ + Diphosphate + cdpdaipdecg in the cytosol. anteisopentadecanoyl phosphatidate cytidylyltransferase (EC 2.7.7.41), encoded by Photobacterium_phosphoreum_MAG_01__testmultiplegenomes.RAST.CDS.523.
- L-Serine + cdpdaipdecg => 2 H+ + CMP + psai15 in the cytosol. anteisopentadecanoyl CDPdiacylglycerol serine O phosphatidyltransferase (EC 2.7.8.8), encoded by Photobacterium_phosphoreum_MAG_01__testmultiplegenomes.RAST.CDS.471.
- 2 H+ + psai15 => CO2 + peai15 in the cytosol. anteisopentadecanoyl phosphatidylserine decarboxylase (EC 4.1.1.65), encoded by Photobacterium_phosphoreum_MAG_01__testmultiplegenomes.RAST.CDS.386.
- CTP + pai16 => H+ + Diphosphate + cdpdihdecg in the cytosol. isohexadecanoyl phosphatidate cytidylyltransferase (EC 2.7.7.41), encoded by Photobacterium_phosphoreum_MAG_01__testmultiplegenomes.RAST.CDS.523.
- L-Serine + cdpdihdecg => 2 H+ + CMP + psi16 in the cytosol. isohexadecanoyl CDPdiacylglycerol serine O phosphatidyltransferase (EC 2.7.8.8), encoded by Photobacterium_phosphoreum_MAG_01__testmultiplegenomes.RAST.CDS.471.
- 2 H+ + psi16 => CO2 + pei16 in the cytosol. isohexadecanoyl phosphatidylserine decarboxylase (EC 4.1.1.65), encoded by Photobacterium_phosphoreum_MAG_01__testmultiplegenomes.RAST.CDS.386.
- H2O + pgpi17 => H+ + Phosphate + pgi17 in the cytosol. isoheptadecanoyl Phosphatidylglycerophosphate phosphohydrolase (EC 3.1.3.27), encoded by Photobacterium_phosphoreum_MAG_01__testmultiplegenomes.RAST.CDS.733.
- H2O + pgpai17 => H+ + Phosphate + pgai17 in the cytosol. anteisoheptadecanoyl Phosphatidylglycerophosphate phosphohydrolase (EC 3.1.3.27), encoded by Photobacterium_phosphoreum_MAG_01__testmultiplegenomes.RAST.CDS.733.
- H2O + pgpi14 => H+ + Phosphate + pgi14 in the cytosol. isotetradecanoyl Phosphatidylglycerophosphate phosphohydrolase (EC 3.1.3.27), encoded by Photobacterium_phosphoreum_MAG_01__testmultiplegenomes.RAST.CDS.733.
- H2O + pgpi15 => H+ + Phosphate + pgi15 in the cytosol. isopentadecanoyl Phosphatidylglycerophosphate phosphohydrolase (EC 3.1.3.27), encoded by Photobacterium_phosphoreum_MAG_01__testmultiplegenomes.RAST.CDS.733.
- H2O + pgpai15 => H+ + Phosphate + pgai15 in the cytosol. anteisopentadecanoyl Phosphatidylglycerophosphate phosphohydrolase (EC 3.1.3.27), encoded by Photobacterium_phosphoreum_MAG_01__testmultiplegenomes.RAST.CDS.733.
- H2O + pgpi16 => H+ + Phosphate + pgi16 in the cytosol. isohexadecanoyl Phosphatidylglycerophosphate phosphohydrolase (EC 3.1.3.27), encoded by Photobacterium_phosphoreum_MAG_01__testmultiplegenomes.RAST.CDS.733.
- 24 UDPglucose + palmtca1 <=> 24 UDP + palmtcaglc in the cytosol. palmitoyl lipoteichoic acid synthesis n24 linked glucose substituted (EC 2.4.1.52), encoded by Photobacterium_phosphoreum_MAG_01__testmultiplegenomes.RAST.CDS.160.
- 24 UDPglucose + myrstca1 <=> 24 UDP + myrstcaglc in the cytosol. myristoyl lipoteichoic acid synthesis n24 linked glucose substituted (EC 2.4.1.52), encoded by Photobacterium_phosphoreum_MAG_01__testmultiplegenomes.RAST.CDS.160.
- 24 UDPglucose + sttca1 <=> 24 UDP + sttcaglc in the cytosol. stearoyl lipoteichoic acid synthesis n24 linked glucose substituted (EC 2.4.1.52), encoded by Photobacterium_phosphoreum_MAG_01__testmultiplegenomes.RAST.CDS.160.
- 24 UDPglucose + i14tca1 <=> 24 UDP + i14tcaglc in the cytosol. isotetradecanoyl lipoteichoic acid synthesis n24 linked glucose substituted (EC 2.4.1.52), encoded by Photobacterium_phosphoreum_MAG_01__testmultiplegenomes.RAST.CDS.160.
- 24 UDPglucose + i16tca1 <=> 24 UDP + i16tcaglc in the cytosol. isohexadecanoyl lipoteichoic acid synthesis n24 linked glucose substituted (EC 2.4.1.52), encoded by Photobacterium_phosphoreum_MAG_01__testmultiplegenomes.RAST.CDS.160.
- 2 H+ + Ammonium + Nicotinamide adenine dinucleotide phosphate - reduced + 2,3,4,5-Tetrahydrodipicolinate => Nicotinamide adenine dinucleotide phosphate + 26dap_M in the cytosol. diaminopimelate dehydrogenase, encoded by unknown gene.
- Nicotinamide adenine dinucleotide + O-Phospho-4-hydroxy-L-threonine => CO2 + Nicotinamide adenine dinucleotide - reduced + 3a2opp in the cytosol. 4 phosphonooxythreonine NAD oxidoreductase (EC 1.1.1.262), encoded by Photobacterium_phosphoreum_MAG_01__testmultiplegenomes.RAST.CDS.1107.
- H2O + Glycylproline => Glycine + L-Proline in the cytosol. methionyl aminopeptidase, encoded by Photobacterium_phosphoreum_MAG_01__testmultiplegenomes.RAST.CDS.517 or Photobacterium_phosphoreum_MAG_01__testmultiplegenomes.RAST.CDS.756 or (Photobacterium_phosphoreum_MAG_01__testmultiplegenomes.RAST.CDS.40 or Photobacterium_phosphoreum_MAG_01__testmultiplegenomes.RAST.CDS.39).
- H2O + L alaninylleucine => L-Alanine + L-Leucine in the cytosol. RXN0 6979c (EC 3.4.13.18), encoded by Photobacterium_phosphoreum_MAG_01__testmultiplegenomes.RAST.CDS.517 or Photobacterium_phosphoreum_MAG_01__testmultiplegenomes.RAST.CDS.756 or (Photobacterium_phosphoreum_MAG_01__testmultiplegenomes.RAST.CDS.40 or Photobacterium_phosphoreum_MAG_01__testmultiplegenomes.RAST.CDS.39).
- => proteinsynth in the cytosol. Protein biosynthesis, encoded by (Photobacterium_phosphoreum_MAG_01__testmultiplegenomes.RAST.CDS.140 and Photobacterium_phosphoreum_MAG_01__testmultiplegenomes.RAST.CDS.1116 and Photobacterium_phosphoreum_MAG_01__testmultiplegenomes.RAST.CDS.305 and Photobacterium_phosphoreum_MAG_01__testmultiplegenomes.RAST.CDS.306 and Photobacterium_phosphoreum_MAG_01__testmultiplegenomes.RAST.CDS.436 and Photobacterium_phosphoreum_MAG_01__testmultiplegenomes.RAST.CDS.863 and Photobacterium_phosphoreum_MAG_01__testmultiplegenomes.RAST.CDS.862 and Photobacterium_phosphoreum_MAG_01__testmultiplegenomes.RAST.CDS.217 and Photobacterium_phosphoreum_MAG_01__testmultiplegenomes.RAST.CDS.754 and Photobacterium_phosphoreum_MAG_01__testmultiplegenomes.RAST.CDS.872 and Photobacterium_phosphoreum_MAG_01__testmultiplegenomes.RAST.CDS.1264 and Photobacterium_phosphoreum_MAG_01__testmultiplegenomes.RAST.CDS.1081 and Photobacterium_phosphoreum_MAG_01__testmultiplegenomes.RAST.CDS.1117 and Photobacterium_phosphoreum_MAG_01__testmultiplegenomes.RAST.CDS.192 and Photobacterium_phosphoreum_MAG_01__testmultiplegenomes.RAST.CDS.1290 and Photobacterium_phosphoreum_MAG_01__testmultiplegenomes.RAST.CDS.698 and Photobacterium_phosphoreum_MAG_01__testmultiplegenomes.RAST.CDS.243 and (Photobacterium_phosphoreum_MAG_01__testmultiplegenomes.RAST.CDS.771 or Photobacterium_phosphoreum_MAG_01__testmultiplegenomes.RAST.CDS.1249) and Photobacterium_phosphoreum_MAG_01__testmultiplegenomes.RAST.CDS.242 and Photobacterium_phosphoreum_MAG_01__testmultiplegenomes.RAST.CDS.1261 and Photobacterium_phosphoreum_MAG_01__testmultiplegenomes.RAST.CDS.914 and Photobacterium_phosphoreum_MAG_01__testmultiplegenomes.RAST.CDS.1293 and Photobacterium_phosphoreum_MAG_01__testmultiplegenomes.RAST.CDS.33 and Photobacterium_phosphoreum_MAG_01__testmultiplegenomes.RAST.CDS.381 and Photobacterium_phosphoreum_MAG_01__testmultiplegenomes.RAST.CDS.437 and Photobacterium_phosphoreum_MAG_01__testmultiplegenomes.RAST.CDS.518 and Photobacterium_phosphoreum_MAG_01__testmultiplegenomes.RAST.CDS.308 and Photobacterium_phosphoreum_MAG_01__testmultiplegenomes.RAST.CDS.141 and Photobacterium_phosphoreum_MAG_01__testmultiplegenomes.RAST.CDS.666) or Photobacterium_phosphoreum_MAG_01__testmultiplegenomes.RAST.CDS.535 or Photobacterium_phosphoreum_MAG_01__testmultiplegenomes.RAST.CDS.438 or Photobacterium_phosphoreum_MAG_01__testmultiplegenomes.RAST.CDS.435.
- => dnarep in the cytosol. DNA replication, encoded by Photobacterium_phosphoreum_MAG_01__testmultiplegenomes.RAST.CDS.634 or (Photobacterium_phosphoreum_MAG_01__testmultiplegenomes.RAST.CDS.664 and Photobacterium_phosphoreum_MAG_01__testmultiplegenomes.RAST.CDS.191 and Photobacterium_phosphoreum_MAG_01__testmultiplegenomes.RAST.CDS.868 and Photobacterium_phosphoreum_MAG_01__testmultiplegenomes.RAST.CDS.533 and Photobacterium_phosphoreum_MAG_01__testmultiplegenomes.RAST.CDS.865 and Photobacterium_phosphoreum_MAG_01__testmultiplegenomes.RAST.CDS.867) or Photobacterium_phosphoreum_MAG_01__testmultiplegenomes.RAST.CDS.689 or Photobacterium_phosphoreum_MAG_01__testmultiplegenomes.RAST.CDS.755 or Photobacterium_phosphoreum_MAG_01__testmultiplegenomes.RAST.CDS.1083.
- => rnatrans in the cytosol. RNA transcription, encoded by Photobacterium_phosphoreum_MAG_01__testmultiplegenomes.RAST.CDS.358 and Photobacterium_phosphoreum_MAG_01__testmultiplegenomes.RAST.CDS.702 and (Photobacterium_phosphoreum_MAG_01__testmultiplegenomes.RAST.CDS.433 or Photobacterium_phosphoreum_MAG_01__testmultiplegenomes.RAST.CDS.434) and Photobacterium_phosphoreum_MAG_01__testmultiplegenomes.RAST.CDS.1084 and Photobacterium_phosphoreum_MAG_01__testmultiplegenomes.RAST.CDS.873 and (Photobacterium_phosphoreum_MAG_01__testmultiplegenomes.RAST.CDS.434 or Photobacterium_phosphoreum_MAG_01__testmultiplegenomes.RAST.CDS.433).
- Ammonium + Glyoxylate => H2O + imogly in the cytosol. RXN 13329c, encoded by unknown gene.
- Nicotinamide adenine dinucleotide phosphate + Reduced riboflavin <=> 2 H+ + Riboflavin + Nicotinamide adenine dinucleotide phosphate - reduced in the cytosol. reduced riboflavin NADP plus oxidoreductase (EC 1.5.1.30, 1.5.1.41), encoded by Photobacterium_phosphoreum_MAG_01__testmultiplegenomes.RAST.CDS.814.
- 2 H+ + Riboflavin + Nicotinamide adenine dinucleotide - reduced <=> Nicotinamide adenine dinucleotide + Reduced riboflavin in the cytosol. reduced riboflavin NAD plus oxidoreductase (EC 1.5.1.30, 1.5.1.41), encoded by Photobacterium_phosphoreum_MAG_01__testmultiplegenomes.RAST.CDS.814.
- ATP + Bicarbonate + Holocarboxylase (biotin covalent bound to Lys residue of apoC) => H+ + ADP + Phosphate + Apocarboxylase (Lys residue) in the cytosol. biotin carboxyl carrier protein carbon dioxide ligase ADP forming (EC 6.3.4.14), encoded by Photobacterium_phosphoreum_MAG_01__testmultiplegenomes.RAST.CDS.410 and Photobacterium_phosphoreum_MAG_01__testmultiplegenomes.RAST.CDS.474 and Photobacterium_phosphoreum_MAG_01__testmultiplegenomes.RAST.CDS.409.
- Acetyl-CoA + Apocarboxylase (Lys residue) => Malonyl CoA + Holocarboxylase (biotin covalent bound to Lys residue of apoC) in the cytosol. Acetyl CoA carbon dioxide ligase ADP forming (EC 6.4.1.2), encoded by Photobacterium_phosphoreum_MAG_01__testmultiplegenomes.RAST.CDS.534 and Photobacterium_phosphoreum_MAG_01__testmultiplegenomes.RAST.CDS.615.
- H+ + GMP + DATP <=> GDP + DADP in the cytosol. Guanylate kinase, encoded by Photobacterium_phosphoreum_MAG_01__testmultiplegenomes.RAST.CDS.131.
- H+ + Nicotinamide adenine dinucleotide phosphate + DADP => Nicotinamide adenine dinucleotide + DATP in the cytosol. NAD kinase dATP (EC 2.7.1.23), encoded by unknown gene.